MapMan bin: Carbohydrate metabolism > fermentation > lactic acid fermentation > L-lactate dehydrogenase
Species: Eragrostis curvula
Database: MapMan bin assignment (PLAZA 5.0)
Identifier: 3.11.2.1
Parent bin: Carbohydrate metabolism > fermentation > lactic acid fermentation

Genes assigned to this bin (2):
- EJB05_25540
- EJB05_25543
